GMP biosynthesis in Vibrio qinghaiensis

Class: Purine metabolism. Proteins placed by automatic annotation (unreviewed entries).

Sub-pathway: GMP from XMP (L-Gln route)
Step 1 of 1: GMP synthase (glutamine-hydrolyzing) (EC 6.3.5.2). Genes: guaA (CCZ37_03395, A0A223MW12)
  XMP + L-glutamine + ATP + H2O = GMP + L-glutamate + AMP + diphosphate + 2 H(+) [RHEA:11680]
